Lysine biosynthesis in Terrisporobacter hibernicus MCA3

Genome GCF_020809405.1 (Clostridia); 10 of 12 orthologous groups present.

- MetL1, Aspartate kinase (COG0527; EC 2.7.2.4): JW646_RS15225 (WP_074915593.1, 401 aa), JW646_RS18050 (WP_228415886.1, 398 aa)
  L-aspartate + ATP = 4-phospho-L-aspartate + ADP
- Asd, Aspartate-semialdehyde dehydrogenase (COG0136; EC 1.2.1.11): JW646_RS07435 (WP_228417141.1, 332 aa)
  L-aspartate 4-semialdehyde + phosphate + NADP(+) = 4-phospho-L-aspartate + NADPH + H(+)
- DapA, 4-hydroxy-tetrahydrodipicolinate synthase (COG0329; EC 4.3.3.7): JW646_RS07440 (WP_074919552.1, 299 aa)
  L-aspartate 4-semialdehyde + pyruvate = (2S,4S)-4-hydroxy-2,3,4,5-tetrahydrodipicolinate + H2O + H(+)
- DapB, 4-hydroxy-tetrahydrodipicolinate reductase (COG0289; EC 1.17.1.8): JW646_RS07445 (WP_228417143.1, 247 aa), JW646_RS15970 (WP_187359192.1, 248 aa)
  (1) (S)-2,3,4,5-tetrahydrodipicolinate + NAD(+) + H2O = (2S,4S)-4-hydroxy-2,3,4,5-tetrahydrodipicolinate + NADH + H(+). (2) (S)-2,3,4,5-tetrahydrodipicolinate + NADP(+) + H2O = (2S,4S)-4-hydroxy-2,3,4,5-tetrahydrodipicolinate + NADPH + H(+)
- DapD, Tetrahydrodipicolinate N-succinyltransferase (COG2171; EC 2.3.1.117): JW646_RS07450 (WP_228417145.1, 237 aa)
  (S)-2,3,4,5-tetrahydrodipicolinate + succinyl-CoA + H2O = (S)-2-succinylamino-6-oxoheptanedioate + CoA
- AbgB, N-acetyldiaminopimelate deacetylase (COG1473; EC 3.5.1.47): JW646_RS00615 (WP_228416210.1, 394 aa), JW646_RS00625 (WP_228416211.1, 389 aa), JW646_RS04475 (WP_228416744.1, 380 aa), JW646_RS07395 (WP_228417131.1, 372 aa), JW646_RS11725 (WP_228415277.1, 394 aa)
  N-acetyl-(2S,6S)-2,6-diaminopimelate + H2O = (2S,6S)-2,6-diaminopimelate + acetate
- DapF, Diaminopimelate epimerase (COG0253; EC 5.1.1.7): JW646_RS14300 (WP_074915261.1, 277 aa)
  (2S,6S)-2,6-diaminopimelate = meso-2,6-diaminopimelate
- LysA, Diaminopimelate decarboxylase (COG0019; EC 4.1.1.20): JW646_RS00950 (WP_074917631.1, 411 aa), JW646_RS18055 (WP_074916498.1, 431 aa)
  meso-2,6-diaminopimelate + H(+) = L-lysine + CO2
- ARO8, 2-aminoadipate aminotransferase (COG1167; EC 2.6.1.39): JW646_RS04505 (WP_228416748.1, 405 aa), JW646_RS09455 (WP_074920229.1, 406 aa), JW646_RS12655 (WP_074914635.1, 473 aa), JW646_RS15525 (WP_148556393.1, 484 aa), JW646_RS19550 (WP_228416117.1, 461 aa)
  L-2-aminoadipate + 2-oxoglutarate = 2-oxoadipate + L-glutamate
- LysX, LysW-2-aminoadipate ligase (COG0189; EC 6.3.2.43): JW646_RS00490 (WP_074917332.1, 272 aa)
  [amino-group carrier protein]-C-terminal-L-glutamate + L-2-aminoadipate + ATP = [amino-group carrier protein]-C-terminal-N-(1,4-dicarboxybutan-1-yl)-L-glutamine + ADP + phosphate + H(+)
Not found in this genome: Lys2b (COG3320), Saccharopine reductase (COG1748)
